Reactions with no subsystem in Coraliomargarita sp. CAG:312 (metagenomic species pangenome msp_0503) (part 3 of 3)
Subsystem of Gut microbiome atlas model msp_0503, a genome-scale metabolic model of Coraliomargarita sp. CAG:312 (metagenomic species pangenome msp_0503). It holds 550 reactions.

362. tRNA-uridine uracilmutase (rxn06298), EC 5.4.99.12
   tRNA uridine -> tRNA pseudouridine  (cytosol)

363. alpha-L-fucoside fucohydrolase (rxn06328), EC 3.2.1.51
   H2O + alpha-L-Fucoside -> Alcohol + L-Fucose  (cytosol)

364. (3R)-3-Hydroxyacyl-CoA hydro-lyase (rxn06347), EC 4.2.1.17
   (R)-3-Hydroxyacyl-CoA <-> H2O + cis-2,3-Dehydroacyl-CoA  (cytosol)

365. ATP:[L-glutamate:ammonia ligase (ADP-forming)] adenylyltransferase (rxn06390), EC 2.7.7.42
   ATP + [L-Glutamate:ammonia ligase (ADP-forming)] -> PPi + Adenylyl-[L-glutamate:ammonia ligase (ADP-forming)]  (cytosol)

366. rxn06394, EC 3.2.1.18
   H2O + GM3 -> Neu5Ac + LacCer  (cytosol)

367. tRNA-guanine:queuine tRNA-ribosyltransferase (rxn06485), EC 2.4.2.29
   Base Q + tRNA guanine -> H+ + Guanine + tRNA queuine  (cytosol)

368. NADH:protein-disulfide oxidoreductase (rxn06525), EC 1.8.1.8
   NAD + Protein dithiol -> NADH + H+ + Protein disulfide  (cytosol)

369. NADPH:protein-disulfide oxidoreductase (rxn06526), EC 1.8.1.8
   NADP + Protein dithiol <-> NADPH + H+ + Protein disulfide  (cytosol)

370. S-(2-Hydroxyacyl)glutathione hydrolase (rxn06584), EC 3.1.2.6
   H2O + S-(2-Hydroxyacyl)glutathione -> GSH + 2-Hydroxy carboxylate  (cytosol)

371. Alkane,reduced-flaboprotein:oxygen oxidoreductase (RH-hydroxylating (rxn06597), EC 1.14.14.1
   O2 + RH + Reduced flavoprotein -> H2O + ROH + Oxidized flavoprotein  (cytosol)

372. Aminoacyl-tRNA aminoacylhydrolase (rxn06624), EC 3.1.1.29
   H2O + N-Substituted aminoacyl-tRNA -> H+ + tRNA + N-Substituted amino acid  (cytosol)

373. biotin-carboxyl-carrier-protein:carbon-dioxide ligase (ADP-forming) (rxn06672), EC 6.3.4.14
   ATP + H2CO3 + Holo-[carboxylase] <-> ADP + Phosphate + H+ + Carboxybiotin-carboxyl-carrier protein  (cytosol)

374. Digalactosyl-diacylglycerol galactohydrolase (rxn06701), EC 3.2.1.22
   H2O + DGDG -> Galactose + MGDG  (cytosol)

375. rxn06760, EC 3.2.1.18
   H2O + GD1a -> Neu5Ac + GM1  (cytosol)

376. D-Galactosyl-N-acetyl-D-galactosaminyl-(N-acetylneuraminyl)-D- (rxn06751), EC 3.2.1.23
   H2O + GM1 -> Galactose + GM2  (cytosol)

377. rxn06752, EC 3.2.1.18
   H2O + GM2 -> Neu5Ac + GA2  (cytosol)

378. Cyanoglycoside glucohydrolase (rxn06823), EC 3.2.1.21
   H2O + Cyanoglycoside -> D-Glucose + Cyanohydrin  (cytosol)

379. rxn06889, EC 1.1.1.1
   cis-3-Chloro-2-propene-1-ol -> 2 H+ + cis-3-Chloroallyl aldehyde  (cytosol)

380. rubredoxin:superoxide oxidoreductase (rxn06958), EC 1.15.1.2
   2 H+ + O2- + Reduced rubredoxin <-> H2O2 + Oxidized rubredoxin  (cytosol)

381. rxn07056, EC 3.5.1.1, 3.5.1.2, 3.5.1.3, 3.5.1.4, 3.5.1.5, 3.5.1.6, 3.5.1.12, 3.5.1.19, 3.5.1.20, 3.5.1.29, 3.5.1.30, 3.5.1.35, 3.5.1.38, 3.5.1.42, 3.5.1.43, 3.5.1.44
   H2O + Amide -> NH3 + Carboxylic acid  (cytosol)

382. rxn07059, EC 3.5.3.5, 3.5.3.6, 3.5.3.9, 3.5.3.12, 3.5.3.13
   NH3 + Amide -> H2O + H+ + Amidines  (cytosol)

383. alpha-D-glucuronate:N-acetyl-beta-D-galactosaminyl-(1->4)-beta-D- (rxn07241), EC 2.4.1.226
   UDPglucuronate + N-Acetyl-beta-D-galactosaminyl-(1->4)-beta-D- glucuronosylproteoglycan <-> UDP + beta-D-Glucuronosyl-(1->3)-N-acetyl-beta-D-galactosaminyl-(1->4)- beta-D-glucuronosylproteoglycan  (cytosol)

384. n-alkanal:NAD+ 2-oxidoreductase (rxn07246), EC 1.3.1.74
   NAD + n-Alkanal <-> NADH + H+ + Alk-2-enal  (cytosol)

385. n-alkanal:NADP+ 2-oxidoreductase (rxn07247), EC 1.3.1.74
   NADP + n-Alkanal <-> NADPH + H+ + Alk-2-enal  (cytosol)

386. NADH:quinone oxidoreductase (rxn07251), EC 1.6.5.2
   NADH + H+ + Chinone -> NAD + Quinol  (cytosol)

387. 3-oxoacyl-[acyl-carrier-protein] reductase (n-C4:0) (rxn07994), EC 1.1.1.100
   NADPH + H+ + Acetoacetyl-ACP -> NADP + (R)-3-Hydroxyacyl-[acyl-carrier protein]  (cytosol)

388. 3-oxoacyl-[acyl-carrier-protein] synthase (n-C12:1) (rxn07997), EC 2.3.1.41
   H+ + Malonyl-acyl-carrierprotein- + cis-dec-3-enoyl-[acyl-carrier protein] -> CO2 + ACP + 3-oxo-cis-dodec-5-enoyl-[acyl-carrier protein]  (cytosol)

389. 3-oxoacyl-[acyl-carrier-protein] reductase (n-C12:1) (rxn07987), EC 1.1.1.100
   NADPH + H+ + 3-oxo-cis-dodec-5-enoyl-[acyl-carrier protein] -> NADP + (R)-3-hydroxy-cis-dodec-5-enoyl-[acyl-carrier protein]  (cytosol)

390. Arbutin 6-phosphate glucohydrolase (rxn08025), EC 3.2.1.86
   H2O + Arbutin-6P -> D-glucose-6-phosphate + Quinol  (cytosol)

391. 4-amino-2-methyl-5-phosphomethylpyrimidine synthetase (rxn08131)
   H2O + NAD + AIR -> NADH + 2 Formate + 4 H+ + 4-Amino-5-phosphomethyl-2-methylpyrimidine  (cytosol)

392. Biotin synthase (rxn08180), EC 2.8.1.6
   S-Adenosyl-L-methionine + S + Dethiobiotin -> L-Methionine + H+ + BIOT + 5'-Deoxyadenosine  (cytosol)

393. enoyl-[acyl-carrier-protein] reductase (NADH) (n-C12:1) (rxn08386), EC 1.3.1.9
   NADH + H+ + trans-3-cis-5-dodecenoyl-[acyl-carrier protein] -> NAD + cis-dodec-5-enoyl-[acyl-carrier protein]  (cytosol)

394. 3-oxoacyl-[acyl-carrier-protein] synthase (n-C14:1) (rxn07998), EC 2.3.1.41
   H+ + Malonyl-acyl-carrierprotein- + cis-dodec-5-enoyl-[acyl-carrier protein] -> CO2 + ACP + 3-oxo-cis-myristol-7-eoyl-[acyl-carrier protein]  (cytosol)

395. 3-oxoacyl-[acyl-carrier-protein] reductase (n-C14:1) (rxn07989), EC 1.1.1.100
   NADPH + H+ + 3-oxo-cis-myristol-7-eoyl-[acyl-carrier protein] -> NADP + (R)-3-hydroxy-cis-myristol-7-eoyl-[acyl-carrier protein]  (cytosol)

396. enoyl-[acyl-carrier-protein] reductase (NADH) (n-C14:1) (rxn08390), EC 1.3.1.9
   NADH + H+ + trans-3-cis-7-myristoleoyl-[acyl-carrier protein] -> NAD + Tetradecenoyl-ACP  (cytosol)

397. enoyl-[acyl-carrier-protein] reductase (NADH) (n-C16:1) (rxn08394), EC 1.3.1.9
   NADH + H+ + trans-3-cis-9-palmitoleoyl-[acyl-carrier protein] -> NAD + Hexadecenoyl-ACP  (cytosol)

398. enoyl-[acyl-carrier-protein] reductase (NADH) (n-C18:0) (rxn08396), EC 1.3.1.9
   NADH + H+ + trans-octadec-2-enoyl-[acyl-carrier protein] -> NAD + Octadecanoyl-ACP  (cytosol)

399. enoyl-[acyl-carrier-protein] reductase (NADH) (n-C18:1) (rxn08398), EC 1.3.1.9
   NADH + H+ + trans-3-cis-11-vacceoyl-[acyl-carrier protein] -> NAD + Octadecenoyl-ACP  (cytosol)

400. 3-hydroxyacyl-CoA dehydratase (3-hydroxyoctadecanoyl-CoA) (rxn08413), EC 4.2.1.17
   H2O + (2E)-Octadecenoyl-CoA -> (S)-3-Hydroxyoctadecanoyl-CoA  (cytosol)

401. fatty-acid-CoA ligase (decanoate transport via vectoral Co-A coupling) (rxn08448), EC 6.2.1.3
   ATP + CoA + H+ + Decanoate -> PPi + AMP + Decanoyl-CoA  (cytosol)

402. fatty-acid-CoA ligase (hexanoate transport via vectoral Co-A coupling) (rxn08456), EC 6.2.1.3
   ATP + CoA + H+ + Hexanoate -> PPi + AMP + Hexanoyl-CoA  (cytosol)

403. fatty-acid-CoA ligase (octanoate transport via vectoral Co-A coupling) (rxn08457), EC 6.2.1.3
   ATP + CoA + H+ + octanoate -> PPi + AMP + Octanoyl-CoA  (cytosol)

404. Glycerophosphodiester phosphodiesterase (Glycerophosphoserine) (rxn08668), EC 3.1.4.46
   H2O + Glycerophosphoserine -> L-Serine + Glycerol-3-phosphate  (cytosol)

405. Phosphatidylserine syntase (Ecoli) (rxn10111), EC 2.7.8.8
   L-Serine + CDP-diacylglycerol -> CMP + phosphatidylserine (Ecoli)  (cytosol)

406. Phosphatidylserine decarboxylase (Ecoli) (rxn10110), EC 4.1.1.65
   H+ + phosphatidylserine (Ecoli) -> CO2 + Phosphatidylethanolamine (Ecoli)  (cytosol)

407. Lysophospholipase L1 (2-acylglycerophosphoethanolamine, n-C12:0) (periplasm) (rxn08803), EC 3.1.1.5
   H2O + 1-Acyl-sn-glycero-3-phosphoethanolamine dodecanoyl -> H+ + Glycerophosphoethanolamine + ddca  (cytosol)

408. Lysophospholipase L1 (2-acylglycerophosphoethanolamine, n-C14:0) (periplasm) (rxn08804), EC 3.1.1.5
   H2O + 1-Acyl-sn-glycero-3-phosphoethanolamine tetradecanoyl -> H+ + Glycerophosphoethanolamine + Myristic acid  (cytosol)

409. Lysophospholipase L1 (2-acylglycerophosphoethanolamine, n-C14:1) (periplasm) (rxn08805), EC 3.1.1.5
   H2O + 1-Acyl-sn-glycero-3-phosphoethanolamine tetradec-7-enoyl -> H+ + Glycerophosphoethanolamine + tetradecenoate  (cytosol)

410. Lysophospholipase L1 (2-acylglycerophosphoethanolamine, n-C16:0) (periplasm) (rxn08806), EC 3.1.1.5
   H2O + 1-Acyl-sn-glycero-3-phosphoethanolamine hexadecanoyl -> H+ + Palmitate + Glycerophosphoethanolamine  (cytosol)

411. Lysophospholipase L1 (2-acylglycerophosphoethanolamine, n-C16:1) (periplasm) (rxn08807), EC 3.1.1.5
   H2O + 1-Acyl-sn-glycero-3-phosphoethanolamine hexadec-9-enoyl -> H+ + Glycerophosphoethanolamine + hexadecenoate  (cytosol)

412. Lysophospholipase L1 (2-acylglycerophosphoethanolamine, n-C18:0) (periplasm) (rxn08808), EC 3.1.1.5
   H2O + H+ + L-2-Lysophosphatidylethanolamine -> Glycerophosphoethanolamine + ocdca  (cytosol)

413. Lysophospholipase L1 (2-acylglycerophosphoethanolamine, n-C18:1) (periplasm) (rxn08809), EC 3.1.1.5
   H2O + L-2-Lysophosphatidylethanolamine -> H+ + Glycerophosphoethanolamine + octadecenoate  (cytosol)

414. Lysophospholipase L1 (2-acylglycerophosphoglycerol, n-C12:0) (periplasm) (rxn08810), EC 3.1.1.5
   H2O + 1-Acyl-sn-glycero-3-phosphoglycerol dodecanoyl -> H+ + ddca + Glycerophosphoglycerol  (cytosol)

415. Glycerophosphodiester phosphodiesterase (Glycerophosphoglycerol) (rxn08669), EC 3.1.4.46
   H2O + Glycerophosphoglycerol -> Glycerol-3-phosphate + Glycerol  (cytosol)

416. Lysophospholipase L1 (2-acylglycerophosphoglycerol, n-C14:0) (periplasm) (rxn08811), EC 3.1.1.5
   H2O + 1-Acyl-sn-glycero-3-phosphoglycerol tetradecanoyl -> H+ + Glycerophosphoglycerol + Myristic acid  (cytosol)

417. Lysophospholipase L1 (2-acylglycerophosphoglycerol, n-C14:1) (periplasm) (rxn08812), EC 3.1.1.5
   H2O + 1-Acyl-sn-glycero-3-phosphoglycerol tetradec-7-enoyl -> H+ + Glycerophosphoglycerol + tetradecenoate  (cytosol)

418. Lysophospholipase L1 (2-acylglycerophosphoglycerol, n-C16:0) (periplasm) (rxn08813), EC 3.1.1.5
   H2O + 1-Acyl-sn-glycero-3-phosphoglycerol hexadecanoyl -> H+ + Palmitate + Glycerophosphoglycerol  (cytosol)

419. Lysophospholipase L1 (2-acylglycerophosphoglycerol, n-C16:1) (periplasm) (rxn08814), EC 3.1.1.5
   H2O + 1-Acyl-sn-glycero-3-phosphoglycerol hexadec-9-enoyl -> H+ + Glycerophosphoglycerol + hexadecenoate  (cytosol)

420. Lysophospholipase L1 (2-acylglycerophosphoglycerol, n-C18:0) (periplasm) (rxn08815), EC 3.1.1.5
   H2O + 1-Acyl-sn-glycero-3-phosphoglycerol octadecanoyl -> H+ + ocdca + Glycerophosphoglycerol  (cytosol)

421. Lysophospholipase L1 (2-acylglycerophosphoglycerol, n-C18:1) (periplasm) (rxn08816), EC 3.1.1.5
   H2O + 1-Acyl-sn-glycero-3-phosphoglycerol octadec-11-enoyl -> H+ + Glycerophosphoglycerol + octadecenoate  (cytosol)

422. Lysophospholipase L2 (2-acylglycerophosphotidate, n-C12:0) (rxn08817), EC 3.1.1.5
   H2O + 2-dodecanoyl-sn-glycerol 3-phosphate -> H+ + Glycerol-3-phosphate + ddca  (cytosol)

423. Lysophospholipase L2 (2-acylglycerophosphotidate, n-C14:0) (rxn08818), EC 3.1.1.5
   H2O + 2-tetradecanoyl-sn-glycerol 3-phosphate -> H+ + Glycerol-3-phosphate + Myristic acid  (cytosol)

424. Lysophospholipase L2 (2-acylglycerophosphotidate, n-C14:1) (rxn08819), EC 3.1.1.5
   H2O + 2-tetradec-7-enoyl-sn-glycerol 3-phosphate -> H+ + Glycerol-3-phosphate + tetradecenoate  (cytosol)

425. Lysophospholipase L2 (2-acylglycerophosphotidate, n-C16:0) (rxn08820), EC 3.1.1.5
   H2O + 2-hexadecanoyl-sn-glycerol 3-phosphate -> H+ + Glycerol-3-phosphate + Palmitate  (cytosol)

426. Lysophospholipase L2 (2-acylglycerophosphotidate, n-C16:1) (rxn08821), EC 3.1.1.5
   H2O + 2-hexadec-9-enoyl-sn-glycerol 3-phosphate -> H+ + Glycerol-3-phosphate + hexadecenoate  (cytosol)

427. Lysophospholipase L2 (2-acylglycerophosphotidate, n-C18:0) (rxn08822), EC 3.1.1.5
   H2O + 2-octadecanoyl-sn-glycerol 3-phosphate -> H+ + Glycerol-3-phosphate + ocdca  (cytosol)

428. Lysophospholipase L2 (2-acylglycerophosphotidate, n-C18:1) (rxn08823), EC 3.1.1.5
   H2O + 2-octadec-11-enoyl-sn-glycerol 3-phosphate -> H+ + Glycerol-3-phosphate + octadecenoate  (cytosol)

429. Lysophospholipase L2 (2-acylglycerophosphoethanolamine, n-C12:0) (rxn08838), EC 3.1.1.5
   H2O + 2-Acyl-sn-glycero-3-phosphoethanolamine dodecanoyl -> H+ + Glycerophosphoethanolamine + ddca  (cytosol)

430. Lysophospholipase L2 (2-acylglycerophosphoethanolamine, n-C14:0) (rxn08839), EC 3.1.1.5
   H2O + 2-Acyl-sn-glycero-3-phosphoethanolamine tetradecanoyl -> H+ + Glycerophosphoethanolamine + Myristic acid  (cytosol)

431. Lysophospholipase L2 (2-acylglycerophosphoethanolamine, n-C14:1) (rxn08840), EC 3.1.1.5
   H2O + 2-Acyl-sn-glycero-3-phosphoethanolamine tetradec-7-enoyl -> H+ + Glycerophosphoethanolamine + tetradecenoate  (cytosol)

432. Lysophospholipase L2 (2-acylglycerophosphoethanolamine, n-C16:0) (rxn08841), EC 3.1.1.5
   H2O + 2-Acyl-sn-glycero-3-phosphoethanolamine (n-C16:0) -> H+ + Palmitate + Glycerophosphoethanolamine  (cytosol)

433. Lysophospholipase L2 (2-acylglycerophosphoethanolamine, n-C16:1) (rxn08842), EC 3.1.1.5
   H2O + 2-Acyl-sn-glycero-3-phosphoethanolamine hexadec-9-enoyl -> H+ + Glycerophosphoethanolamine + hexadecenoate  (cytosol)

434. Lysophospholipase L2 (2-acylglycerophosphoethanolamine, n-C18:0) (rxn08843), EC 3.1.1.5
   H2O + 2-Acyl-sn-glycero-3-phosphoethanolamine (n-C18:0) -> H+ + Glycerophosphoethanolamine + ocdca  (cytosol)

435. Lysophospholipase L2 (2-acylglycerophosphoethanolamine, n-C18:1) (rxn08844), EC 3.1.1.5
   H2O + 2-Acyl-sn-glycero-3-phosphoethanolamine octadec-11-enoyl -> H+ + Glycerophosphoethanolamine + octadecenoate  (cytosol)

436. Lysophospholipase L2 (2-acylglycerophosphoglycerol, n-C12:0) (rxn08845), EC 3.1.1.5
   H2O + 2-Acyl-sn-glycero-3-phosphoglycerol dodecanoyl -> H+ + ddca + Glycerophosphoglycerol  (cytosol)

437. Lysophospholipase L2 (2-acylglycerophosphoglycerol, n-C14:0) (rxn08846), EC 3.1.1.5
   H2O + 2-Acyl-sn-glycero-3-phosphoglycerol tetradecanoyl -> H+ + Glycerophosphoglycerol + Myristic acid  (cytosol)

438. Lysophospholipase L2 (2-acylglycerophosphoglycerol, n-C14:1) (rxn08847), EC 3.1.1.5
   H2O + 2-Acyl-sn-glycero-3-phosphoglycerol tetradec-7-enoyl -> H+ + Glycerophosphoglycerol + tetradecenoate  (cytosol)

439. Lysophospholipase L2 (2-acylglycerophosphoglycerol, n-C16:0) (rxn08848), EC 3.1.1.5
   H2O + 2-Acyl-sn-glycero-3-phosphoglycerol hexadecanoyl -> H+ + Palmitate + Glycerophosphoglycerol  (cytosol)

440. Lysophospholipase L2 (2-acylglycerophosphoglycerol, n-C16:1) (rxn08849), EC 3.1.1.5
   H2O + 2-Acyl-sn-glycero-3-phosphoglycerol hexadec-9-enoyl -> H+ + Glycerophosphoglycerol + hexadecenoate  (cytosol)

441. Lysophospholipase L2 (2-acylglycerophosphoglycerol, n-C18:0) (rxn08850), EC 3.1.1.5
   H2O + 2-Acyl-sn-glycero-3-phosphoglycerol octadecanoyl -> H+ + ocdca + Glycerophosphoglycerol  (cytosol)

442. Lysophospholipase L2 (2-acylglycerophosphoglycerol, n-C18:1) (rxn08851), EC 3.1.1.5
   H2O + 2-Acyl-sn-glycero-3-phosphoglycerol octadec-11-enoyl -> H+ + Glycerophosphoglycerol + octadecenoate  (cytosol)

443. Lysyl-tRNA synthetase (rxn08857), EC 6.1.1.6
   ATP + L-Lysine + H+ + tRNA(Lys) -> PPi + AMP + L-Lysine-tRNA (Lys)  (cytosol)

444. 5'-nucleotidase (dIMP) (rxn09010), EC 3.1.3.5
   H2O + dIMP -> Phosphate + H+ + Deoxyinosine  (cytosol)

445. Nucleoside triphosphate tripolyhydrolase (rxn09016), EC 3.1.5.1
   H2O + GTP -> H+ + Guanosine + Triphosphate  (cytosol)

446. polyphosphate kinase (rxn09176), EC 2.7.4.1
   ATP + Phosphate + H+ <-> ADP + PPi  (cytosol)

447. protoporphyrinogen oxidase (aerobic) (rxn09179), EC 1.3.3.4
   1.5 O2 + ProtoporphyrinogenIX -> 3 H2O + Protoporphyrin  (cytosol)

448. ferrochelatase (rxn12218)
   Fe2+ + Protoporphyrin <-> Heme + 2 H+  (cytosol)

449. protoporphyrinogen oxidase (anaerobic) (rxn09180), EC 1.3.3.4
   3 Fumarate + ProtoporphyrinogenIX -> 3 Succinate + Protoporphyrin  (cytosol)

450. UDP-N-acetyl-D-glucosamine pyrophosphohydrolase (periplasm) (rxn09341), EC 3.6.1.45
   H2O + UDP-N-acetylglucosamine -> UMP + N-Acetyl-D-glucosamine1-phosphate  (cytosol)

451. N-acetyl-D-glucosamine 1-phosphatase (periplasm) (rxn08038), EC 3.1.3.10
   H2O + N-Acetyl-D-glucosamine1-phosphate -> Phosphate + H+ + N-Acetyl-D-glucosamine  (cytosol)

452. ATP:N-acetyl-D-glucosamine 1-phosphotransferase (rxn13990), EC 2.7.1.162
   ATP + N-Acetyl-D-glucosamine <-> ADP + N-Acetyl-D-glucosamine1-phosphate  (cytosol)

453. UDP-N-acetylglucosamine diphosphorylase (rxn09486), EC 2.7.7.23
   UTP + N-Acetyl-D-glucosamine1-phosphate <-> PPi + UDP-N-acetyl-D-galactosamine  (cytosol)

454. UDP-N-acetyl-D-galactosamine:D-glucuronyl-N-acetyl-1,3-beta-D- (rxn06741), EC 2.4.1.175
   UDP-N-acetyl-D-galactosamine + D-Glucuronyl-N-acetyl-1,3-beta-D-galactosaminylproteoglycan <-> UDP + N-Acetyl-beta-D-galactosaminyl-1,4-beta-D-glucuronyl-N-acetyl-1,3- beta-D-galactosaminylproteoglycan  (cytosol)

455. UDP-N-acetyl-D-galactosamine pyrophosphohydrolase (periplasm) (rxn09340), EC 3.6.1.45
   H2O + UDP-N-acetyl-D-galactosamine -> UMP + N-Acetyl-D-galactosamine 1-phosphate  (cytosol)

456. N-acetyl-D-galactosamine 1-phosphatase (periplasm) (rxn08035), EC 3.1.3.10
   H2O + N-Acetyl-D-galactosamine 1-phosphate -> Phosphate + H+ + N-Acetyl-D-chondrosamine  (cytosol)

457. UDPgalactose pyrophosphohydrolase (rxn09348), EC 3.6.1.45
   H2O + UDP-galactose -> UMP + D-Galactose 1-phosphate  (cytosol)

458. D-galactose 1-phosphatase (rxn08571), EC 3.1.3.10
   H2O + D-Galactose 1-phosphate -> Phosphate + H+ + Galactose  (cytosol)

459. UDP-D-glucuronate pyrophosphohydrolase (periplasm) (rxn09355), EC 3.6.1.45
   H2O + UDPglucuronate -> UMP + D-Glucuronate 1-phosphate  (cytosol)

460. L-sorbitol dehydrogenase (L-sorbose-producing) (rxn09395), EC 1.1.1.14
   NADH + H+ + L-Sorbose -> NAD + D-Gulitol  (cytosol)

461. 1,4-alpha-glucan branching enzyme (rxn09399), EC 2.4.1.18
   Amylose <-> Glycogen  (cytosol)

462. cpd00155 phosphorylase (rxn05740), EC 2.4.1.1
   Phosphate + H+ + Glycogen <-> Glucose-1-phosphate + glycogen(n-1)  (cytosol)

463. glycogen phosphorylase (rxn10363), EC 2.4.1.1
   Phosphate + H+ + branching glycogen <-> Glucose-1-phosphate + glycogen(n-1)branch  (cytosol)

464. glycogen synthase (ADPGlc) (rxn08615), EC 2.4.1.21
   ADPglucose + glycogen(n-1) <-> ADP + Glycogen  (cytosol)

465. 1,4-alpha-glucan branching enzyme (glycogen -> bglycogen) (rxn08605), EC 2.4.1.18
   Glycogen <-> branching glycogen  (cytosol)

466. glycogen synthase (UDPGlc) (rxn09398), EC 2.4.1.11
   UDP-glucose + glycogen(n-1) <-> UDP + Glycogen  (cytosol)

467. fatty-acid--CoA ligase (n-C26:0), peroxisomal (rxn09445), EC 6.2.1.3
   ATP + CoA + H+ + hexacosanoate -> PPi + AMP + Hexacosanoyl-CoA  (cytosol)

468. fatty-acid--CoA ligase (n-C24:0), peroxisomal (rxn09446), EC 6.2.1.3
   ATP + CoA + H+ + tetracosanoate -> PPi + AMP + Lignoceroyl-CoA  (cytosol)

469. fatty-acyl-ACP hydrolase (rxn09454), EC 3.1.2.14
   H2O + Octadecynoyl-ACP -> H+ + ACP + octadecynoate  (cytosol)

470. fatty-acid--CoA ligase (octadecynoate) (rxn09447), EC 6.2.1.3
   ATP + CoA + H+ + octadecynoate -> PPi + AMP + Octadecynoyl-CoA  (cytosol)

471. 3-hydroxyacyl-CoA dehydratase (3-hydroxyhexacosyl-CoA), peroxisomal (rxn09473), EC 4.2.1.17
   H2O + trans-Hexacos-2-enoyl-CoA <-> (S)-3-Hydroxyhexacosyl-CoA  (cytosol)

472. NADH dehydrogenase, mitochondrial (rxn09523), EC 1.6.99.3
   NADH + H+ + Ubiquinone-6 -> NAD + Ubiquinol-6  (cytosol)

473. biotin synthase (rxn09531), EC 2.8.1.6
   S + Dethiobiotin -> 2 H+ + BIOT  (cytosol)

474. ATP adenylyltransferase (rxn09564), EC 2.7.7.53
   GDP + GTP <-> Phosphate + H+ + GppppG  (cytosol)

475. ATP adenylyltransferase (rxn09565), EC 2.7.7.53
   Phosphate + H+ + P1-(5'-adenosyl),P4-(5'-guanosyl) tetraphosphate -> ADP + GTP  (cytosol)

476. mevalonate kinase (ctp) (rxn09616), EC 2.7.1.36
   CTP + Mevalonic acid -> CDP + 5-phosphomevalonate  (cytosol)

477. cytochrome P450 lanosterol 14-alpha-demethylase (rxn09617), EC 1.14.14.1
   3 NADPH + 3 O2 + 2 H+ + Lanosterol -> 4 H2O + 3 NADP + Formate + 4,4-dimethylcholesta-8,14,24-trienol  (cytosol)

478. cytosine 5-methyltransferase (rxn09888), EC 2.1.1.37
   S-Adenosyl-L-methionine + Cytosine -> S-Adenosyl-homocysteine + H+ + 5-Methylcytosine  (cytosol)

479. dihydroxy-acid dehydratase (2,3-dihydroxy-3-methylpentanoate) (rxn09889), EC 4.2.1.9
   2,3-Dihydroxy-3-methylvalerate -> H2O + (R)-2-Oxo-3-methylpentanoate  (cytosol)

480. alpha-amylase (rxn09952), EC 3.2.1.1
   Starch <-> Dextrin  (cytosol)

481. alpha-N-arabinofuranosidase (rxn09988), EC 3.2.1.55
   2 H2O + Arabinan <-> 3 L-Arabinose  (cytosol)

482. Salicin 6-phosphate glucohydrolase (rxn09992), EC 3.2.1.86
   H2O + Salicin-6P -> D-glucose-6-phosphate + Saligenin  (cytosol)

483. xylan 1,4-beta-xylosidase (rxn09995), EC 3.2.1.37
   H2O + 1,4-beta-D-Xylan <-> Xylose  (cytosol)

484. b-ketoacyl synthetase (Anteiso-C17:1) (rxn10026), EC 2.3.1.41
   11 NADPH + 16 H+ + 6 Malonyl-CoA + 2-Methylbutyryl-CoA <-> 5 H2O + 11 NADP + 7 CoA + 6 CO2 + Fatty acid (Anteiso-C17:1)  (cytosol)

485. fatty-acid--CoA ligase (anteiso-C17:1) (rxn10020), EC 6.2.1.3
   ATP + CoA + Fatty acid (Anteiso-C17:1) -> PPi + AMP + Anteiso-C17:1 CoA  (cytosol)

486. b-ketoacyl synthetase (Iso-C16:1) (rxn10034), EC 2.3.1.41
   11 NADPH + 16 H+ + 6 Malonyl-CoA + Isobutyryl-CoA <-> 5 H2O + 11 NADP + 7 CoA + 6 CO2 + Fatty acid (Iso-C16:1)  (cytosol)

487. fatty-acid--CoA ligase (Iso-C16:1) (rxn10019), EC 6.2.1.3
   ATP + CoA + Fatty acid (Iso-C16:1) -> PPi + AMP + Iso-C16:1 CoA  (cytosol)

488. b-ketoacyl synthetase (Iso-C17:1) (rxn10038), EC 2.3.1.41
   11 NADPH + 16 H+ + 6 Malonyl-CoA + Isovaleryl-CoA <-> 5 H2O + 11 NADP + 7 CoA + 6 CO2 + Fatty acid (Iso-C17:1)  (cytosol)

489. fatty-acid--CoA ligase (Iso-C17:1) (rxn10021), EC 6.2.1.3
   ATP + CoA + Fatty acid (Iso-C17:1) -> PPi + AMP + Iso-C17:1 CoA  (cytosol)

490. dCMP deaminase (CMP) (rxn10054), EC 3.5.4.12
   H2O + CMP + H+ -> NH3 + UMP  (cytosol)

491. NAD kinase (GTP) (rxn10056), EC 2.7.1.23
   NAD + GTP -> NADP + GDP  (cytosol)

492. NAD kinase (dTTP) (rxn10060), EC 2.7.1.23
   NAD + TTP -> NADP + dTDP  (cytosol)

493. cob(I)alamin adenosyltransferase (rxn10091), EC 2.5.1.17
   H2O + ATP + Cbl <-> Phosphate + PPi + Calomide  (cytosol)

494. Phosphatidylglycerol phosphate phosphatase (Ecoli) (rxn10107), EC 3.1.3.27
   H2O + Phosphatidylglycerophosphate -> Phosphate + H+ + Phospatidylglycerol (Ecoli)  (cytosol)

495. CDP-glycerol:poly(glycerophosphate) glycerophosphotransferase (rxn10192), EC 2.7.8.12
   45 CDPglycerol + N-Acetyl-beta-D-mannosaminyl-1,4-N-acetyl-D- glucosaminyldiphosphoundecaprenol -> 45 CMP + Prenol-45n teichoic acid  (cytosol)

496. isoheptadecanoyl-phosphatidylserine decarboxylase (rxn10232), EC 4.1.1.65
   CO2 + Diisoheptadecanoylphosphatidylethanolamine -> 2 H+ + Diisoheptadecanoylphosphatidylserine  (cytosol)

497. anteisoheptadecanoyl-phosphatidylserine decarboxylase (rxn10233), EC 4.1.1.65
   CO2 + Dianteisoheptadecanoylphosphatidylethanolamine -> 2 H+ + Dianteisoheptadecanoylphosphatidylserine  (cytosol)

498. isotetradecanoyl-phosphatidylserine decarboxylase (rxn10234), EC 4.1.1.65
   CO2 + Diisotetradecanoylphosphatidylethanolamine -> 2 H+ + Diisotetradecanoylphosphatidylserine  (cytosol)

499. isopentadecanoyl-phosphatidylserine decarboxylase (rxn10235), EC 4.1.1.65
   CO2 + Diisopentadecanoylphosphatidylethanolamine -> 2 H+ + Diisopentadecanoylphosphatidylserine  (cytosol)

500. anteisopentadecanoyl-phosphatidylserine decarboxylase (rxn10236), EC 4.1.1.65
   CO2 + Dianteisopentadecanoylphosphatidylethanolamine -> 2 H+ + Dianteisopentadecanoylphosphatidylserine  (cytosol)

501. isohexadecanoyl-phosphatidylserine decarboxylase (rxn10237), EC 4.1.1.65
   CO2 + Diisohexadecanoylphosphatidylethanolamine -> 2 H+ + Diisohexadecanoylphosphatidylserine  (cytosol)

502. palmitoyl-lipoteichoic acid synthesis (n=24), linked, unsubstituted (rxn10289), EC 2.7.8.12
   24 CDPglycerol + Diglucosyl-1,2 dipalmitoylglycerol -> 24 CMP + Palmitoyllipoteichoic acid (n=24), linked, unsubstituted  (cytosol)

503. myristoyl-lipoteichoic acid synthesis (n=24), linked, unsubstituted (rxn10290), EC 2.7.8.12
   24 CDPglycerol + Diglucosyl-1,2 dimyristoylglycerol -> 24 CMP + Myristoyllipoteichoic acid (n=24), linked, unsubstituted  (cytosol)

504. stearoyl-lipoteichoic acid synthesis (n=24), linked, unsubstituted (rxn10291), EC 2.7.8.12
   24 CDPglycerol + Diglucosyl-1,2 distearoylglycerol -> 24 CMP + Stearoyllipoteichoic acid (n=24), linked, unsubstituted  (cytosol)

505. isoheptadecanoyl-lipoteichoic acid synthesis (n=24), linked, unsubstituted (rxn10292), EC 2.7.8.12
   24 CDPglycerol + Diglucosyl-1,2 diisoheptadecanoylglycerol -> 24 CMP + Isoheptadecanoyllipoteichoic acid (n=24), linked, unsubstituted  (cytosol)

506. anteisoheptadecanoyl-lipoteichoic acid synthesis (n=24), linked, unsubstituted (rxn10293), EC 2.7.8.12
   24 CDPglycerol + Diglucosyl-1,2 dianteisoheptadecanoylglycerol -> 24 CMP + Anteisoheptadecanoyllipoteichoic acid (n=24), linked, unsubstituted  (cytosol)

507. isotetradecanoyl-lipoteichoic acid synthesis (n=24), linked, unsubstituted (rxn10294), EC 2.7.8.12
   24 CDPglycerol + Diglucosyl-1,2 diisotetradecanoylglycerol -> 24 CMP + Isotetradecanoyllipoteichoic acid (n=24), linked, unsubstituted  (cytosol)

508. isopentadecanoyl-lipoteichoic acid synthesis (n=24), linked, unsubstituted (rxn10295), EC 2.7.8.12
   24 CDPglycerol + Diglucosyl-1,2 diisopentadecanoylglycerol -> 24 CMP + Isopentadecanoyllipoteichoic acid (n=24), linked, unsubstituted  (cytosol)

509. anteisopentadecanoyl-lipoteichoic acid synthesis (n=24), linked, unsubstituted (rxn10296), EC 2.7.8.12
   24 CDPglycerol + Diglucosyl-1,2 dianteisopentadecanoylglycerol -> 24 CMP + Anteisopentadecanoyllipoteichoic acid (n=24), linked, unsubstituted  (cytosol)

510. isohexadecanoyl-lipoteichoic acid synthesis (n=24), linked, unsubstituted (rxn10297), EC 2.7.8.12
   24 CDPglycerol + Diglucosyl-1,2 diisohexadecanoylglycerol -> 24 CMP + Isohexadecanoyllipoteichoic acid (n=24), linked, unsubstituted  (cytosol)

511. S-Adenosyl-L-methionine:tRNA (uracil-5-)-methyltransferase (rxn11547), EC 2.1.1.35
   S-Adenosyl-L-methionine + tRNA uridine -> S-Adenosyl-homocysteine + H+ + tRNA containing thymine  (cytosol)

512. S-Adenosyl-L-methionine:tRNA (guanine-N1-)-methyltransferase (rxn11548), EC 2.1.1.31
   S-Adenosyl-L-methionine + tRNA guanine -> S-Adenosyl-homocysteine + H+ + tRNA containing N1-methylguanine  (cytosol)

513. S-Adenosyl-L-methionine:tRNA (guanine-N7-)-methyltransferase (rxn11550), EC 2.1.1.33
   S-Adenosyl-L-methionine + tRNA guanine -> S-Adenosyl-homocysteine + tRNA containing N7-methylguanine  (cytosol)

514. S-Adenosyl-L-methionine:tRNA (guanosine-2'-O-)-methyltransferase (rxn11564), EC 2.1.1.34
   S-Adenosyl-L-methionine + tRNA guanine -> S-Adenosyl-homocysteine + H+ + tRNA containing 2'-O-methylguanosine  (cytosol)

515. rxn11599, EC 3.5.2.6
   H2O + Penicillin G -> H+ + Benzylpenicilloic acid  (cytosol)

516. 4-(phosphonooxy)threonine:NAD oxidoreductase (rxn11663), EC 1.1.1.262
   NAD + 4-(Phosphonooxy)-threonine <-> NADH + CO2 + 3-Amino-2-oxopropyl phosphate  (cytosol)

517. S-Adenosyl-L-methionine:tRNA (uracil-5-)-methyltransferase (rxn11951), EC 2.1.1.35
   S-Adenosyl-L-methionine + tRNA UpsiC -> S-Adenosyl-homocysteine + H+ + tRNA TpsiC  (cytosol)

518. muconate cycloisomerase (rxn12678), EC 5.5.1.1
   H+ + cis,cis-Muconate <-> mucolactone  (cytosol)

519. adenine phosphoribosyltransferase (rxn12778), EC 2.4.2.7
   PPi + AICAR <-> PRPP + C04051  (cytosol)

520. Gly-Cys aminopeptidase (rxn12844), EC 3.4.11.2
   H2O + Gly-Cys -> Glycine + L-Cysteine  (cytosol)

521. Gly-Leu aminopeptidase (rxn12845), EC 3.4.11.2
   H2O + Gly-Leu -> Glycine + L-Leucine  (cytosol)

522. Gly-Phe aminopeptidase (rxn12846), EC 3.4.11.2
   H2O + Gly-Phe -> Glycine + L-Phenylalanine  (cytosol)

523. Gly-Try aminopeptidase (rxn12847), EC 3.4.11.2
   H2O + Gly-Tyr -> Glycine + L-Tyrosine  (cytosol)

524. 3-Hydroxybutyryl-CoA-hydratase (rxn13420)
   H2O + Crotonyl-CoA <-> 3-Hydroxybutyryl-CoA  (cytosol)

525. 3-Hydroxybutyryl-CoA-reductase (rxn13421)
   NAD + 3-Hydroxybutyryl-CoA <-> NADH + H+ + Acetoacetyl-CoA  (cytosol)

526. ferredoxin-NADP reductase (rxn13705), EC 1.18.1.2
   NADP + H+ + ferrodoxin (reduced form 4:2) <-> NADPH + ferrodoxin (oxidized form 4:2)  (cytosol)

527. NADH dehydrogenase (methylmenaquinone7 & no proton) (rxn13728), EC 1.6.99.3
   NADH + H+ + methylmenaquinone 7 -> NAD + methymenaquinol 7  (cytosol)

528. Spermidine dehydrogenase (rxn13906)
   4-Aminobutanal + 1,3-Propanediamine + FADH2 -> H2O + FAD + Spermidine  (cytosol)

529. Peptidoglycan subunit synthesis (rxn13936)
   2 Undecaprenyl-diphospho-N-acetylmuramoyl--N-acetylglucosamine-L-ala-D-glu-meso-2-6-diaminopimeloyl-D-ala-D-ala -> 2 H+ + 2 Bactoprenyl diphosphate + two linked disacharide pentapeptide murein units (uncrosslinked, middle of chain)  (cytosol)

530. murein crosslinking transpeptidase 1B:(A2pm->A2pm) (periplasm) (rxn08888)
   two linked disacharide pentapeptide murein units (uncrosslinked, middle of chain) <-> Ala-Ala + two disacharide linked murein units, pentapeptide corsslinked tripeptide (A2pm->A2pm) (middle of chain)  (cytosol)

531. murein L,D-endopeptidase (murein5px3p) (periplasm) (rxn08932)
   H2O + two disacharide linked murein units, pentapeptide corsslinked tripeptide (A2pm->A2pm) (middle of chain) <-> two linked disacharide pentapeptide and tripeptide murein units (uncrosslinked, middle of chain)  (cytosol)

532. D-Gluconate:(acceptor) 2-oxidoreductase (rxn14117), EC 1.1.99.3
   FAD + GLCN <-> FADH2 + 2-Keto-D-gluconic acid  (cytosol)

533. [enzyme]-S-sulfanylcysteine:tRNA-uridine sulfurtransferase(ATP-hydrolysing) (rxn14132), EC 2.8.1.4
   ATP + tRNA uridine + C15812 <-> PPi + AMP + C15811 + tRNA containing s2U  (cytosol)

534. Ferrocytochrome-c:hydrogen-peroxide oxidoreductase (rxn00014), EC 1.11.1.5
   H2O2 + 2 H+ + 2 Cytochrome c2+ -> 2 H2O + 2 Cytochrome c3+  (cytosol)

535. AMP,sulfite:(acceptor) oxidoreductase (rxn03371), EC 1.8.99.2
   AMP + Cytochrome c3+ + Selenite -> 2 H+ + Cytochrome c2+ + Adenylylselenate  (cytosol)

536. AMP,sulfite:(acceptor) oxidoreductase (rxn13994), EC 1.8.99.2
   2 Cytochrome c2+ + Adenylylselenate -> AMP + 2 Cytochrome c3+ + Selenite  (cytosol)

537. ATP:adenylylsulfate 3'-phosphotransferase (rxn03372), EC 2.7.1.25
   ATP + Adenylylselenate <-> ADP + H+ + 3'-Phosphoadenylylselenate  (cytosol)

538. 3-Phospho-D-glyceroyl phosphate phosphohydrolase (rxn01103), EC 3.6.1.7
   H2O + 1,3-Bisphospho-D-glycerate -> Phosphate + 2 H+ + 3-Phosphoglycerate  (cytosol)

539. rxn90002, EC 2.7.2.3
   H+ + 3-Phosphoglycerate + dGTP <-> 1,3-Bisphospho-D-glycerate + dGDP  (cytosol)

540. rxn90003, EC 2.7.2.3
   H+ + dATP + 3-Phosphoglycerate <-> dADP + 1,3-Bisphospho-D-glycerate  (cytosol)

541. ATP:[protein]-L-tyrosine O-phosphotransferase (receptor-type) (rxn06181), EC 2.7.10.1, 2.7.10.2, 2.7.12.1, 2.7.12.2
   ATP + Protein tyrosine -> ADP + Protein tyrosine phosphate  (cytosol)

542. Protein-tyrosine-phosphate phosphohydrolase (rxn06182), EC 3.1.3.48
   H2O + Protein tyrosine phosphate -> Phosphate + H+ + Protein tyrosine  (cytosol)

543. flavodoxin reductase (NADPH) (rxn08519), EC 1.18.1.2
   NADPH + H+ + flavodoxin (oxidized) <-> NADP + flavodoxin (reduced)  (cytosol)

544. ribonucleoside-triphosphate reductase (ATP) (flavodoxin) (rxn09235)
   ATP + flavodoxin (reduced) <-> H2O + dATP + flavodoxin (oxidized)  (cytosol)

545. ribonucleoside-triphosphate reductase (GTP) (flavodoxin) (rxn09236)
   GTP + flavodoxin (reduced) <-> H2O + dGTP + flavodoxin (oxidized)  (cytosol)

546. NAD kinase (dGTP) (rxn10058), EC 2.7.1.23
   NAD + dGTP -> NADP + dGDP  (cytosol)

547. ribonucleoside-triphosphate reductase (CTP) (flavodoxin) (rxn09237)
   CTP + flavodoxin (reduced) <-> H2O + dCTP + flavodoxin (oxidized)  (cytosol)

548. ribonucleoside-triphosphate reductase (UTP) (flavodoxin) (rxn09238)
   UTP + flavodoxin (reduced) <-> H2O + dUTP + flavodoxin (oxidized)  (cytosol)

549. indolepyruvate ferredoxin oxidoreductase (hydroxyphenylpyvurate) (rxn10563)
   CoA + p-hydroxyphenylpyruvate + 2 ferredoxin (oxidized) 2[4Fe-4S] <-> CO2 + H+ + 4-Hydroxyphenylacetyl-CoA + 2 ferredoxin (reduced) 2[4Fe-4S]  (cytosol)

550. Ech Hydrogenase (rxn13768)
   ferredoxin (reduced) 2[4Fe-4S] <-> ferredoxin (oxidized) 2[4Fe-4S]  (cytosol)